MapMan bin: Nucleotide metabolism > deoxynucleotides > biosynthesis > ribonucleoside-diphosphate reductase heterodimer > large subunit
Species: Marchantia polymorpha
Database: MapMan bin assignment (PLAZA 5.0)
Identifier: 6.3.1.1.1
Parent bin: Nucleotide metabolism > deoxynucleotides > biosynthesis > ribonucleoside-diphosphate reductase heterodimer

Genes assigned to this bin (1):
- Mapoly0028s0066
